# Cellular respiration > oxidative phosphorylation > NADH dehydrogenase complex > assembly

Organism: Lonicera japonica
Source: MapMan bin assignment (PLAZA 5.0)

Cellular respiration > oxidative phosphorylation > NADH dehydrogenase complex > assembly > assembly factor (CIAF1) (1):
- Lj4C17T8

Identifier: 2.4.1.5
Parent bin: Cellular respiration > oxidative phosphorylation > NADH dehydrogenase complex
Child terms with annotated genes: Cellular respiration > oxidative phosphorylation > NADH dehydrogenase complex > assembly > assembly factor (CIAF1) (1)
